Organism: Candidatus Methylopumilus planktonicus. Proteins placed by automatic annotation (unreviewed entries).

Sub-pathway: phosphatidate from CDP-diacylglycerol
Step 1 of 1: CDP-diacylglycerol diphosphatase (EC 3.6.1.26). Genes: BN1208_0538 (A0A0D6EVY7)
  a CDP-1,2-diacyl-sn-glycerol + H2O = a 1,2-diacyl-sn-glycero-3-phosphate + CMP + 2 H(+) [RHEA:15221]

Pathway: CDP-diacylglycerol degradation (phospholipid metabolism) in Candidatus Methylopumilus planktonicus.
